Selenocysteinyl-tRNA(Sec) biosynthesis in Mycolicibacterium sarraceniae

Class: Aminoacyl-tRNA biosynthesis. Proteins placed by automatic annotation (unreviewed entries).

Sub-pathway: L-seryl-tRNA(Sec) from L-serine and tRNA(Sec)
Step 1 of 1: serine--tRNA ligase (EC 6.1.1.11). Genes: serS (MSAR_13870, A0A7I7SPE9)
  tRNA(Sec) + L-serine + ATP = L-seryl-tRNA(Sec) + AMP + diphosphate + H(+) [RHEA:42580]
  tRNA(Ser) + L-serine + ATP = L-seryl-tRNA(Ser) + AMP + diphosphate + H(+) [RHEA:12292]
